Organism: Solanum tuberosum
Source: MapMan bin assignment (Mercator4 v7, UniTato)

Genes assigned to this bin (1):
- Soltu.DM.01G050290

MapMan bin: 3 > 6 > 3
Identifier: 3.6.3
Parent bin: Carbohydrate metabolism > mannose metabolism
